# A0A3L6FV11
Organism: Zea mays

Ligands in cell-cell communication lists:
- B6T724: listed by PlantPhoneDB; from orthologs
- C0P9J5: listed by PlantPhoneDB; from orthologs